EMBL GEMs Stanieria cyanosphaera PCC 7437: Lipopolysaccharide Biosynthesis / Recycling
Organism: Stanieria cyanosphaera PCC 7437
10 reactions and 5 genes.
The model file names no subsystems; reactions are grouped by the subsystem or pathway that their identifiers have in BiGG, VMH, KEGG or MetaCyc, so a group may be only a fragment of its pathway.

1. 3-deoxy -D-manno-octulosonic -acid 8-phosphate synthase (KDOPS), EC 2.5.1.55
   D-Arabinose 5-phosphate + H2O + Phosphoenolpyruvate → 3-Deoxy-D-manno-octulosonate 8-phosphate + Phosphate  (cytosol)

2. 3-deoxy-manno-octulosonate-8-phosphatase (KDOPP), EC 3.1.3.45
   H2O + 3-Deoxy-D-manno-octulosonate 8-phosphate → 3-Deoxy-D-manno-2-octulosonate + Phosphate  (cytosol)

3. UDP-N-acetylglucosamine acyltransferase (UAGAAT), EC 2.3.1.129
   (R)-3-Hydroxytetradecanoyl-[acyl-carrier protein] + UDP-N-acetyl-D-glucosamine ⇌ Acyl carrier protein + UDP-3-O-(3-hydroxytetradecanoyl)-N-acetylglucosamine  (cytosol)
   Genes: WP_015194895.1

4. UDP-3-O-acetylglucosamine deacetylase (UHGADA), EC 3.5.1.108
   H2O + UDP-3-O-(3-hydroxytetradecanoyl)-N-acetylglucosamine → Acetate + UDP-3-O-(3-hydroxytetradecanoyl)-D-glucosamine  (cytosol)
   Genes: WP_015194897.1

5. UDP-3-O-(3-hydroxymyristoyl)glucosamine acyltransferase (U23GAAT), EC 2.3.1.191
   (R)-3-Hydroxytetradecanoyl-[acyl-carrier protein] + UDP-3-O-(3-hydroxytetradecanoyl)-D-glucosamine → Acyl carrier protein + H+ + UDP-2,3-bis(3-hydroxytetradecanoyl)glucosamine  (cytosol)
   Genes: WP_015194326.1

6. Lipid A disaccaride synthase (LPADSS), EC 2.4.1.182
   2,3-Bis(3-hydroxytetradecanoyl)-beta-D-glucosaminyl 1-phosphate + UDP-2,3-bis(3-hydroxytetradecanoyl)glucosamine → H+ + Lipid A Disaccharide + UDP  (cytosol)
   Genes: WP_015194044.1 or WP_015194894.1

7. Tetraacyldisaccharide 4'kinase (TDSK), EC 2.7.1.130
   ATP + Lipid A Disaccharide → ADP + H+ + 2,3,2'3'-Tetrakis(beta-hydroxymyristoyl)-D-glucosaminyl-1,6-beta-D-glucosamine 1,4'-bisphosphate  (cytosol)

8. 3-deoxy-D-manno-octulosonic acid transferase (MOAT), EC 2.4.99.12
   CMP-3-deoxy-D-manno-octulosonate + 2,3,2'3'-Tetrakis(beta-hydroxymyristoyl)-D-glucosaminyl-1,6-beta-D-glucosamine 1,4'-bisphosphate → CMP + H+ + KDO-lipid IV(A)  (cytosol)

9. 3-deoxy-D-manno-octulosonic acid transferase (MOAT2), EC 2.4.99.13
   CMP-3-deoxy-D-manno-octulosonate + KDO-lipid IV(A) → CMP + H+ + KDO(2)-lipid IV(A)  (cytosol)

10. UDP-sugar hydrolase (USHD), EC 3.6.1.54
   H2O + UDP-2,3-bis(3-hydroxytetradecanoyl)glucosamine → 2 H+ + 2,3-Bis(3-hydroxytetradecanoyl)-beta-D-glucosaminyl 1-phosphate + UMP  (cytosol)

Genes: WP_015194044.1, WP_015194894.1, WP_015194326.1, WP_015194895.1, WP_015194897.1